One carbon pool by folate in bacterium OL-1 (metagenomic species pangenome msp_0662)
Subsystem of Gut microbiome atlas model msp_0662, a genome-scale metabolic model of bacterium OL-1 (metagenomic species pangenome msp_0662). It holds 16 reactions.
The model file names no subsystems; reactions are grouped by the subsystem or pathway that their identifiers have in BiGG, VMH, KEGG or MetaCyc, so a group may be only a fragment of its pathway.

reaction | equation | compartment | EC | gene rule | PMID
rxn00684: 5,6,7,8-Tetrahydrofolate:NAD+ oxidoreductase | NADH + H+ + Dihydrofolate -> NAD + Tetrahydrofolate | cytosol | 1.5.1.3 | - | -
rxn00690: Formate:tetrahydrofolate ligase (ADP-forming) | ATP + Formate + Tetrahydrofolate -> ADP + Phosphate + 10-Formyltetrahydrofolate | cytosol | 3.5.4.9, 6.3.4.3 | - | -
rxn01211: 5,10-Methenyltetrahydrofolate 5-hydrolase(decyclizing) | H2O + 5-10-Methenyltetrahydrofolate <-> H+ + 10-Formyltetrahydrofolate | cytosol | 3.5.4.9, 6.3.4.3 | - | -
rxn06538: 10-Formyltetrahydrofolate:L-methionyl-tRNA N-formyltransferase | 10-Formyltetrahydrofolate + L-Methionyl-tRNA -> H+ + Tetrahydrofolate + N-Formylmethionyl-tRNA | cytosol | 2.1.2.9 | - | -
rxn12649: dihydrofolate reductase | 2 NADP + Tetrahydrofolate -> 2 NADPH + 2 H+ + Folate | cytosol | 1.5.1.3 | - | -
rxn14120: 5,6,7,8-Tetrahydrofolate:NAD+ oxidoreductase | 2 NAD + Tetrahydrofolate <-> 2 NADH + 2 H+ + Folate | cytosol | 1.5.1.3 | - | -
rxn00686: 5,6,7,8-Tetrahydrofolate:NADP+ oxidoreductase | NADPH + H+ + Dihydrofolate -> NADP + Tetrahydrofolate | cytosol | 1.5.1.3 | - | -
rxn00907: 5,10-methylenetetrahydrofolate:NADP+ oxidoreductase | NADP + 5-10-Methylenetetrahydrofolate <-> NADPH + 5-10-Methenyltetrahydrofolate | cytosol | 1.5.1.5 | - | -
rxn01652: S-Aminomethyldihydrolipoylprotein:(6S)-tetrahydrofolate | H2O + 5-10-Methenyltetrahydrofolate <-> H+ + 5-Formyltetrahydrofolate | cytosol | 2.1.2.10 | - | -
rxn01653: 5-Formyltetrahydrofolate cyclo-ligase (ADP-forming) | ATP + 5-Formyltetrahydrofolate -> ADP + Phosphate + 5-10-Methenyltetrahydrofolate | cytosol | 6.3.3.2 | - | -
rxn03005 | H2O + 5-10-Methenyltetrahydrofolate + GAR -> 2 H+ + Tetrahydrofolate + N-Formyl-GAR | cytosol | 2.1.2.2 | - | -
rxn00910: 5-methyltetrahydrofolate:NADP+ oxidoreductase | NADPH + H+ + 5-10-Methylenetetrahydrofolate -> NADP + 5-Methyltetrahydrofolate | cytosol | 1.5.1.20, 1.7.99.5 | - | -
rxn01601: Dihydrofolate:NAD+ oxidoreductase | NAD + Dihydrofolate -> NADH + H+ + Folate | cytosol | 1.5.1.3 | - | -
rxn01602: Dihydrofolate:NADP+ oxidoreductase | NADP + Dihydrofolate -> NADPH + H+ + Folate | cytosol | 1.5.1.3 | - | -
rxn01654: 5-Formiminotetrahydrofolate ammonia-lyase (cyclizing) | 2 H+ + 5-Formiminotetrahydrofolate -> NH3 + 5-10-Methenyltetrahydrofolate | cytosol | 4.3.1.4 | - | -
rxn04954: 5-methyltetrahydrofolate:NAD+ oxidoreductase | NADH + H+ + 5-10-Methylenetetrahydrofolate -> NAD + 5-Methyltetrahydrofolate | cytosol | 1.5.1.20 | - | -